L-valine degradation in Aliidiomarina soli

Class: Amino-acid degradation. Proteins placed by automatic annotation (unreviewed entries).

Member: 3-hydroxyisobutyrate dehydrogenase (EC 1.1.1.31). Genes: mmsB (CWE14_01160, A0A432WLE9)
  3-hydroxy-2-methylpropanoate + NAD(+) = 2-methyl-3-oxopropanoate + NADH + H(+) [RHEA:17681]
